A KEGG organism pathway
Organism: Rhodococcus pseudokoreensis (Prokaryotes > Bacteria > Actinomycetota > Rhodococcus)
The steps and any description are KEGG's general ones. This genome's genes are matched to them by orthology.

## Genes
* JWS13_02625: 3'-5' exonuclease [K02342; EC 2.7.7.7]
* JWS13_16510: 3'-5' exonuclease [K02342; EC 2.7.7.7]
* JWS13_36430: TerD family protein [K02342; EC 2.7.7.7]
* JWS13_40580: DEDD exonuclease domain-containing protein [K02342; EC 2.7.7.7]
* dnaE (JWS13_40865): DNA polymerase III subunit alpha [K02337; EC 2.7.7.7]
* JWS13_22060: DNA polymerase III subunit gamma and tau [K02343; EC 2.7.7.7]
* JWS13_21380: DNA polymerase III subunit delta' [K02341; EC 2.7.7.7]
* JWS13_39805: DNA polymerase III subunit delta [K02340; EC 2.7.7.7]
* dnaN (JWS13_25090): DNA polymerase III subunit beta [K02338; EC 2.7.7.7]
* dnaB (JWS13_26540): replicative DNA helicase [K02314; EC 5.6.2.3]
* JWS13_40140: DNA primase [K02316; EC 2.7.7.101]
* JWS13_26525: single-stranded DNA-binding protein [K03111]
* JWS13_39275: single-stranded DNA-binding protein [K03111]
* JWS13_34015: ribonuclease HI [K03469; EC 3.1.26.4]
* JWS13_40305: bifunctional RNase H/acid phosphatase [K22316; EC 3.1.26.4, 3.1.3.73]
* JWS13_08455: ribonuclease HII [K03470; EC 3.1.26.4]
* polA (JWS13_41275): DNA polymerase I [K02335; EC 2.7.7.7]
* ligA (JWS13_08835): NAD-dependent DNA ligase LigA [K01972; EC 6.5.1.2]

Name of this pathway: DNA replication - Rhodococcus pseudokoreensis
KEGG pathway rpsk03030
Class: Genetic Information Processing > Replication and repair

A complex network of interacting proteins and enzymes is required for DNA replication. Generally, DNA replication follows a multistep enzymatic pathway. At the DNA replication fork, a DNA helicase (DnaB or MCM complex) precedes the DNA synthetic machinery and unwinds the duplex parental DNA in cooperation with the SSB or RPA. On the leading strand, replication occurs continuously in a 5 to 3 direction, whereas on the lagging strand, DNA replication occurs discontinuously by synthesis and joining of short Okazaki fragments. In prokaryotes, the leading strand replication apparatus consists of a DNA polymerase (pol III core), a sliding clamp (beta), and a clamp loader (gamma delta complex). The DNA primase (DnaG) is needed to form RNA primers. Normally, during replication of the lagging-strand DNA template, an RNA primer is removed either by an RNase H or by the 5 to 3 exonuclease activity of DNA pol I, and the DNA ligase joins the Okazaki fragments. In eukaryotes, three DNA polymerases (alpha, delta, and epsilon) have been identified. DNA primase forms a permanent complex with DNA polymerase alpha. PCNA and RFC function as a clamp and a clamp loader. FEN 1 and RNase H1 remove the RNA from the Okazaki fragments and DNA ligase I joins the DNA.
